Organism: Mus musculus (translated from human by orthology)
Modification: phosphorylation
Evidence: text mining, prediction, high-throughput screens or automatic expansion of pathway diagrams; not curated as such by hand; the effect may be indirect

Proteins and sites reported downstream:
Fyn: Tyr420 [REACH; PMID 22355260]
Ppp1r1b: Thr34 [REACH; PMID 20236221]

Upstream protein: Htr6
Protein name: 5-hydroxytryptamine receptor 6